A KEGG organism pathway
Organism: Lentilactobacillus kefiri (Prokaryotes > Bacteria > Bacilli > Lentilactobacillus)
Genes are placed on KEGG's reference pathway by orthology. The organism may not use every step.

Reaction sequence 1
1. beta-D-Glucose 6-phosphate => D-Glucono-1,5-lactone 6-phosphate. beta-D-Glucose 6-phosphate + NADP+ <=> D-Glucono-1,5-lactone 6-phosphate + NADPH + H+ (R02736, EC 1.1.1.363, 1.1.1.49). Catalysed by glucose-6-phosphate 1-dehydrogenase: DNL43_06540. Alternatively: beta-D-Glucose 6-phosphate + NAD+ <=> D-Glucono-1,5-lactone 6-phosphate + NADH + H+ (R10907, EC 1.1.1.363). Catalysed by glucose-6-phosphate 1-dehydrogenase: DNL43_06540.
2. D-Glucono-1,5-lactone 6-phosphate => 6-Phospho-D-gluconate. D-Glucono-1,5-lactone 6-phosphate + H2O <=> 6-Phospho-D-gluconate (R02035, EC 3.1.1.31). Catalysed by 6-phosphogluconolactonase: DNL43_07260.
3. 6-Phospho-D-gluconate => D-Ribulose 5-phosphate. 6-Phospho-D-gluconate + NADP+ <=> D-Ribulose 5-phosphate + CO2 + NADPH + H+ (R01528, EC 1.1.1.44). Catalysed by 6-phosphogluconate dehydrogenase: DNL43_06535, gnd (DNL43_06750). Alternatively: 6-Phospho-D-gluconate + NAD+ <=> D-Ribulose 5-phosphate + CO2 + NADH + H+ (R10221, EC 1.1.1.343). Catalysed by 6-phosphogluconate dehydrogenase: DNL43_06535, gnd.

Reaction sequence 2
1. D-Fructose 6-phosphate <=> D-arabino-Hex-3-ulose 6-phosphate. D-arabino-Hex-3-ulose 6-phosphate <=> D-Fructose 6-phosphate (R05339, EC 5.3.1.27). Catalysed by 6-phospho-3-hexuloisomerase: hxlB (DNL43_05245).
2. D-arabino-Hex-3-ulose 6-phosphate <=> D-Ribulose 5-phosphate. D-Ribulose 5-phosphate + Formaldehyde <=> D-arabino-Hex-3-ulose 6-phosphate (R05338, EC 4.1.2.43). Catalysed by 3-hexulose-6-phosphate synthase: DNL43_05240.
3. D-Ribulose 5-phosphate <=> D-Ribose 5-phosphate. D-Ribose 5-phosphate <=> D-Ribulose 5-phosphate (R01056, EC 5.3.1.6). Catalysed by ribose 5-phosphate isomerase A: DNL43_11515.

Reaction sequence 3 (genes listed for only part of it)
1. beta-D-Glucose 6-phosphate => D-Glucono-1,5-lactone 6-phosphate. Reaction R02736 (DNL43_06540), as in step 1 of reaction sequence 1. Alternatively: Reaction R10907 (DNL43_06540), as in step 1 of reaction sequence 1.
2. D-Glucono-1,5-lactone 6-phosphate => 6-Phospho-D-gluconate. Reaction R02035 (DNL43_07260), as in step 2 of reaction sequence 1.
3. 6-Phospho-D-gluconate => D-Ribulose 5-phosphate. Reaction R01528 (DNL43_06535, gnd), as in step 3 of reaction sequence 1. Alternatively: Reaction R10221 (DNL43_06535, gnd), as in step 3 of reaction sequence 1.
4. D-Ribulose 5-phosphate <=> D-Xylulose 5-phosphate (R01529, EC 5.1.3.1). Catalysed by ribulose-phosphate 3-epimerase: DNL43_10150.
5. From the product of step 3: D-Ribulose 5-phosphate <=> D-Ribose 5-phosphate. Reaction R01056 (DNL43_11515), as in step 3 of reaction sequence 2.
6. D-Ribose 5-phosphate + D-Xylulose 5-phosphate <=> Sedoheptulose 7-phosphate + D-Glyceraldehyde 3-phosphate. Reaction R01641. No gene is listed for this step.
7. Sedoheptulose 7-phosphate + D-Glyceraldehyde 3-phosphate <=> D-Erythrose 4-phosphate + D-Fructose 6-phosphate. Reaction R08575. No gene is listed for this step.
8. D-Erythrose 4-phosphate + D-Xylulose 5-phosphate <=> D-Fructose 6-phosphate + D-Glyceraldehyde 3-phosphate. Reaction R01067. No gene is listed for this step.
9. D-Fructose 6-phosphate <=> alpha-D-Glucose 6-phosphate. alpha-D-Glucose 6-phosphate <=> D-Fructose 6-phosphate (R13199, EC 5.3.1.9). Catalysed by glucose-6-phosphate isomerase: DNL43_04225.
10. alpha-D-Glucose 6-phosphate <=> beta-D-Glucose 6-phosphate (R02739, EC 5.3.1.9). Catalysed by glucose-6-phosphate isomerase: DNL43_04225.

Further reactions
* 2-Dehydro-3-deoxy-6-phospho-D-gluconate <=> D-Glyceraldehyde 3-phosphate + Pyruvate (R05605, EC 4.1.2.14). Catalysed by 2-dehydro-3-deoxyphosphogluconate aldolase / (4S)-4-hydroxy-2-oxoglutarate aldolase: DNL43_05250.
* D-Ribose 5-phosphate <=> 5-Phospho-alpha-D-ribose 1-diphosphate. ATP + D-Ribose 5-phosphate <=> AMP + 5-Phospho-alpha-D-ribose 1-diphosphate (R01049, EC 2.7.6.1). Catalysed by ribose-phosphate pyrophosphokinase: DNL43_00380, DNL43_01605.
* 2-Dehydro-3-deoxy-D-gluconate => 2-Dehydro-3-deoxy-6-phospho-D-gluconate. ATP + 2-Dehydro-3-deoxy-D-gluconate <=> ADP + 2-Dehydro-3-deoxy-6-phospho-D-gluconate (R01541, EC 2.7.1.45). Catalysed by 2-dehydro-3-deoxygluconokinase: DNL43_02145, DNL43_05235.
* D-Xylulose 5-phosphate => D-Glyceraldehyde 3-phosphate. D-Xylulose 5-phosphate + Orthophosphate <=> Acetyl phosphate + D-Glyceraldehyde 3-phosphate + H2O (R01621, EC 4.1.2.9). Catalysed by xylulose-5-phosphate/fructose-6-phosphate phosphoketolase: DNL43_06655, DNL43_07335.
* alpha-D-Glucose 6-phosphate <=> beta-D-Fructose 6-phosphate (R02740, EC 5.3.1.9). Catalysed by glucose-6-phosphate isomerase: DNL43_04225.
* D-Gluconic acid => 6-Phospho-D-gluconate. ATP + D-Gluconic acid <=> ADP + 6-Phospho-D-gluconate (R01737, EC 2.7.1.12). Catalysed by gluconokinase: gntK (DNL43_06840), gntK (DNL43_00720).
* D-Ribose <=> D-Ribose 5-phosphate. ATP + D-Ribose <=> ADP + D-Ribose 5-phosphate (R01051, EC 2.7.1.15). Catalysed by ribokinase: rbsK (DNL43_01590).
* alpha-D-Ribose 1-phosphate <=> D-Ribose 5-phosphate (R01057, EC 5.4.2.2, 5.4.2.7). Catalysed by phosphoglucomutase: DNL43_06935; phosphopentomutase: DNL43_00820, DNL43_02435.
* 2-Deoxy-D-ribose 1-phosphate <=> 2-Deoxy-D-ribose 5-phosphate (R02749, EC 5.4.2.7). Catalysed by phosphopentomutase: DNL43_00820, DNL43_02435.
* 2-Deoxy-D-ribose 5-phosphate <=> D-Glyceraldehyde 3-phosphate. 2-Deoxy-D-ribose 5-phosphate <=> D-Glyceraldehyde 3-phosphate + Acetaldehyde (R01066, EC 4.1.2.4). Catalysed by deoxyribose-phosphate aldolase: deoC (DNL43_00825).
* Deoxyribose <=> 2-Deoxy-D-ribose 5-phosphate. 2-Deoxy-D-ribose 5-phosphate + ADP <=> Deoxyribose + ATP (R02750, EC 2.7.1.15). Catalysed by ribokinase: rbsK.

Name of this pathway: Pentose phosphate pathway - Lentilactobacillus kefiri
KEGG pathway lkf00030
Class: Metabolism > Carbohydrate metabolism

Modules complete in this genome
* Glucuronate degradation, glucuronate => pyruvate + glyceraldehyde-3P (M00061)
* PRPP biosynthesis, ribose-5P => PRPP (M00005)
* Pentose phosphate pathway, oxidative phase, glucose-6P => ribulose-5P (M00006)
* Pentose phosphate pathway, archaea, fructose-6P => ribose-5P (M00580)
